A KEGG organism pathway
Organism: Candidatus Nitrohelix vancouverensis (Prokaryotes > Bacteria > Nitrospinota > Nitrohelix)
The steps and any description are KEGG's general ones. This genome's genes are matched to them by orthology.
Only part of this genome's gene assignments is listed here.

Reaction sequence 1 (genes listed for only part of it):
1) L-Glutamate => L-Glutamyl-tRNA(Glu). tRNA(Glu) + L-Glutamate + ATP <=> L-Glutamyl-tRNA(Glu) + Diphosphate + AMP (R05578, EC 6.1.1.17). Catalysed by glutamyl-tRNA synthetase: gltX (G3M78_14005).
2) L-Glutamyl-tRNA(Glu) => (S)-4-Amino-5-oxopentanoate. Reaction R04109.
3) (S)-4-Amino-5-oxopentanoate => 5-Aminolevulinate. 5-Aminolevulinate <=> (S)-4-Amino-5-oxopentanoate (R02272, EC 5.4.3.8). Catalysed by glutamate-1-semialdehyde 2,1-aminomutase: hemL (G3M78_10615).
4) 5-Aminolevulinate => Porphobilinogen. 2 5-Aminolevulinate <=> Porphobilinogen + 2 H2O (R00036, EC 4.2.1.24). Catalysed by porphobilinogen synthase: hemB (G3M78_09245).
5) Porphobilinogen => Hydroxymethylbilane. 4 Porphobilinogen + H2O <=> Hydroxymethylbilane + 4 Ammonia (R00084, EC 2.5.1.61). Catalysed by hydroxymethylbilane synthase: hemC (G3M78_11155).
6) Hydroxymethylbilane => Uroporphyrinogen III. Hydroxymethylbilane <=> Uroporphyrinogen III + H2O (R03165, EC 4.2.1.75). Catalysed by uroporphyrinogen III methyltransferase / synthase: cobA (G3M78_06200).
7) Uroporphyrinogen III => Coproporphyrinogen III. Uroporphyrinogen III <=> Coproporphyrinogen III + 4 CO2 (R03197, EC 4.1.1.37). Catalysed by uroporphyrinogen decarboxylase: hemE (G3M78_01230).
8) Coproporphyrinogen III => Protoporphyrinogen IX. Reaction R03220 or R06895.
9) Protoporphyrinogen IX => Protoporphyrin. Protoporphyrinogen IX + 3 Oxygen <=> Protoporphyrin + 3 Hydrogen peroxide (R03222, EC 1.3.3.4). Catalysed by protoporphyrinogen/coproporphyrinogen III oxidase: hemG (G3M78_04315).
10) Protoporphyrin => Heme. Protoporphyrin + Fe2+ <=> Heme + 2 H+ (R00310, EC 4.98.1.1). Catalysed by protoporphyrin/coproporphyrin ferrochelatase: hemH (G3M78_01225).

Reaction sequence 2 (genes listed for only part of it):
1) L-Glutamyl-tRNA(Glu) => (S)-4-Amino-5-oxopentanoate. Reaction R04109.
2) (S)-4-Amino-5-oxopentanoate => 5-Aminolevulinate. Reaction R02272 (hemL), as in step 3 of reaction sequence 1.
3) 5-Aminolevulinate => Porphobilinogen. Reaction R00036 (hemB), as in step 4 of reaction sequence 1.
4) Porphobilinogen => Hydroxymethylbilane. Reaction R00084 (hemC), as in step 5 of reaction sequence 1.
5) Hydroxymethylbilane => Uroporphyrinogen III. Reaction R03165 (cobA), as in step 6 of reaction sequence 1.
6) Uroporphyrinogen III => Coproporphyrinogen III. Reaction R03197 (hemE), as in step 7 of reaction sequence 1.
7) Coproporphyrinogen III => Coproporphyrin III. Coproporphyrinogen III + 3 Oxygen <=> Coproporphyrin III + 3 Hydrogen peroxide (R04178, EC 1.3.3.15). Catalysed by protoporphyrinogen/coproporphyrinogen III oxidase: hemG.
8) Coproporphyrin III => Fe-coproporphyrin III. Fe-coproporphyrin III + 2 H+ <=> Coproporphyrin III + Fe2+ (R11329, EC 4.99.1.9). Catalysed by protoporphyrin/coproporphyrin ferrochelatase: hemH.
9) Fe-coproporphyrin III => Heme. Reaction R11522.

Reaction sequence 3 (genes listed for only part of it):
1) Cob(II)yrinate a,c diamide => Adenosyl cobyrinate a,c diamide. Reaction R12184.
2) Adenosyl cobyrinate a,c diamide => Adenosyl cobyrinate hexaamide. Reaction R05225.
3) Adenosyl cobyrinate hexaamide => Adenosyl cobinamide. ATP + Adenosyl cobyrinate hexaamide + (R)-1-Aminopropan-2-ol <=> ADP + Orthophosphate + Adenosyl cobinamide (R07302, EC 6.3.1.10). Catalysed by adenosylcobinamide-phosphate synthase: cobD (G3M78_14690).
4) Adenosyl cobinamide => Adenosyl cobinamide phosphate. Reaction R05221 or R06558.
- Alternative to steps 3-4: Adenosyl cobyrinate hexaamide => Adenosyl cobinamide phosphate. Adenosyl cobyrinate hexaamide + D-1-Aminopropan-2-ol O-phosphate + ATP <=> Adenosyl cobinamide phosphate + ADP + Orthophosphate (R06529, EC 6.3.1.10). Catalysed by adenosylcobinamide-phosphate synthase: cobD.
5) Adenosyl cobinamide phosphate => Adenosine-GDP-cobinamide. Reaction R05222.
6) New starting compound: Dimethylbenzimidazole => N1-(5-Phospho-alpha-D-ribosyl)-5,6-dimethylbenzimidazole. Nicotinate D-ribonucleotide + Dimethylbenzimidazole <=> Nicotinate + N1-(5-Phospho-alpha-D-ribosyl)-5,6-dimethylbenzimidazole + H+ (R04148, EC 2.4.2.21). Catalysed by nicotinate-nucleotide--dimethylbenzimidazole phosphoribosyltransferase: cobT (G3M78_09500).
7) N1-(5-Phospho-alpha-D-ribosyl)-5,6-dimethylbenzimidazole => alpha-Ribazole. N1-(5-Phospho-alpha-D-ribosyl)-5,6-dimethylbenzimidazole + H2O <=> alpha-Ribazole + Orthophosphate (R04594, EC 3.1.3.73). Catalysed by alpha-ribazole phosphatase: cobC (G3M78_14045).
8) Adenosine-GDP-cobinamide + alpha-Ribazole => Cobamide coenzyme. Cobamide coenzyme + GMP <=> Adenosine-GDP-cobinamide + alpha-Ribazole (R05223, EC 2.7.8.26). Catalysed by adenosylcobinamide-GDP ribazoletransferase: cobS (G3M78_09530).

Further reactions:
- Uroporphyrinogen III => Precorrin 2. 2 S-Adenosyl-L-methionine + Uroporphyrinogen III <=> 2 S-Adenosyl-L-homocysteine + Precorrin 2 (R03194, EC 2.1.1.107). Catalysed by uroporphyrinogen III methyltransferase / synthase: cobA.
- Uroporphyrinogen I => Coproporphyrinogen I. Uroporphyrinogen I <=> Coproporphyrinogen I + 4 CO2 (R04972, EC 4.1.1.37). Catalysed by uroporphyrinogen decarboxylase: hemE.
- Fe2+ => Fe3+. Oxygen + 4 Fe2+ + 4 H+ <=> 4 Fe3+ + 2 H2O (R00078, EC 1.16.3.1). Catalysed by bacterioferritin: bfr (G3M78_13410).
- L-Threonine O-3-phosphate => D-1-Aminopropan-2-ol O-phosphate. L-Threonine O-3-phosphate <=> D-1-Aminopropan-2-ol O-phosphate + CO2 (R06530, EC 4.1.1.81). Catalysed by threonine-phosphate decarboxylase: G3M78_14685.

Name of this pathway: Porphyrin metabolism - Candidatus Nitrohelix vancouverensis
KEGG pathway nva00860
Class: Metabolism > Metabolism of cofactors and vitamins

Porphyrins are a group of chemical compounds with the backbone ring structure consisting of four linked pyrrole units. Metal complexes of porphyrins, as well as those of corrinoids with the one-carbon shorter ring structure, play important biological roles. They include iron-containing heme, magnesium-containing chlorophyll, nickel-containing coenzyme F430 and cobalt-containing cobamide (such as vitamin B12 coenzyme) as shown in this map.
